Malonyl-CoA biosynthesis in Trichoderma gamsii

Class: Lipid metabolism. Proteins placed by automatic annotation (unreviewed entries).

Sub-pathway: malonyl-CoA from acetyl-CoA
Step 1 of 1: biotin carboxylase (EC 6.3.4.14); acetyl-CoA carboxylase (EC 6.4.1.2). Genes: TGAM01_v201388 (A0A2P5A0G7)
  N(6)-biotinyl-L-lysyl-[protein] + hydrogencarbonate + ATP = N(6)-carboxybiotinyl-L-lysyl-[protein] + ADP + phosphate + H(+) [RHEA:13501]
  hydrogencarbonate + acetyl-CoA + ATP = malonyl-CoA + ADP + phosphate + H(+) [RHEA:11308]
